# Cell division > cytokinesis > preprophase microtubule organization > microtubule-associated protein (MOR1)

Organism: Spirodela polyrhiza
Source: MapMan bin assignment (MapMan store resource 545)

Genes assigned to this bin (1):
- spipo3g0012600

Identifier: 13.4.1.1
Parent bin: Cell division > cytokinesis > preprophase microtubule organization
